Fatty acid biosynthesis - Fragaria vesca (woodland strawberry)
KEGG pathway fve00061
Organism: Fragaria vesca (woodland strawberry) (Eukaryotes > Plants > Eudicots > Rose family)
Derived from the reference map by orthology, which does not show that the pathway is active here.
Class: Metabolism > Lipid metabolism

Fatty acid biosynthesis, elongation (module M00083, complete in this genome):
Step 1: Acetyl-[acyl-carrier protein] + Malonyl-[acyl-carrier protein] => Acetoacetyl-[acp]. Acetyl-[acyl-carrier protein] + Malonyl-[acyl-carrier protein] <=> Acetoacetyl-[acp] + CO2 + Acyl-carrier protein (R04355, EC 2.3.1.179). Catalysed by 3-oxoacyl-[acyl-carrier-protein] synthase II: 101313775, 101304414, 101293992, 101315077, 101310525.
Step 2: Acetoacetyl-[acp] <=> (3R)-3-Hydroxybutanoyl-[acyl-carrier protein]. (3R)-3-Hydroxybutanoyl-[acyl-carrier protein] + NADP+ <=> Acetoacetyl-[acp] + NADPH + H+ (R04533, EC 1.1.1.100). Catalysed by 3-oxoacyl-[acyl-carrier protein] reductase: 101309825, 101296854, 101298282.
Step 3: (3R)-3-Hydroxybutanoyl-[acyl-carrier protein] <=> But-2-enoyl-[acyl-carrier protein]. (3R)-3-Hydroxybutanoyl-[acyl-carrier protein] <=> But-2-enoyl-[acyl-carrier protein] + H2O (R04428, EC 4.2.1.59). Catalysed by 3-hydroxyacyl-[acyl-carrier-protein] dehydratase: 101308816.
Step 4: But-2-enoyl-[acyl-carrier protein] <=> Butyryl-[acp]. Butyryl-[acp] + NAD+ <=> But-2-enoyl-[acyl-carrier protein] + NADH + H+ (R04429, EC 1.3.1.9). Catalysed by enoyl-[acyl-carrier protein] reductase I: 101303102, 101291943. Alternatively: Butyryl-[acp] + NADP+ <=> But-2-enoyl-[acyl-carrier protein] + NADPH + H+ (R04430, EC 1.3.1.10, 1.3.1.-). Catalysed by enoyl-[acyl-carrier protein] reductase I: 101303102, 101291943; mitochondrial enoyl-[acyl-carrier protein] reductase / trans-2-enoyl-CoA reductase: 101308943.
Step 5: Butyryl-[acp] + Malonyl-[acyl-carrier protein] => 3-Oxohexanoyl-[acp]. Butyryl-[acp] + Malonyl-[acyl-carrier protein] <=> 3-Oxohexanoyl-[acp] + CO2 + Acyl-carrier protein (R04952, EC 2.3.1.179). Catalysed by 3-oxoacyl-[acyl-carrier-protein] synthase II: 101313775, 101304414, 101293992, 101315077, 101310525.
Step 6: 3-Oxohexanoyl-[acp] <=> (3R)-3-Hydroxyhexanoyl-[acyl-carrier protein]. (3R)-3-Hydroxyhexanoyl-[acyl-carrier protein] + NADP+ <=> 3-Oxohexanoyl-[acp] + NADPH + H+ (R04953, EC 1.1.1.100). Catalysed by 3-oxoacyl-[acyl-carrier protein] reductase: 101309825, 101296854, 101298282.
Step 7: (3R)-3-Hydroxyhexanoyl-[acyl-carrier protein] <=> trans-Hex-2-enoyl-[acp]. (3R)-3-Hydroxyhexanoyl-[acyl-carrier protein] <=> trans-Hex-2-enoyl-[acp] + H2O (R04954, EC 4.2.1.59). Catalysed by 3-hydroxyacyl-[acyl-carrier-protein] dehydratase: 101308816.
Step 8: trans-Hex-2-enoyl-[acp] <=> Hexanoyl-[acp]. Hexanoyl-[acp] + NAD+ <=> trans-Hex-2-enoyl-[acp] + NADH + H+ (R04955, EC 1.3.1.9). Catalysed by enoyl-[acyl-carrier protein] reductase I: 101303102, 101291943. Alternatively: Hexanoyl-[acp] + NADP+ <=> trans-Hex-2-enoyl-[acp] + NADPH + H+ (R04956, EC 1.3.1.10, 1.3.1.-). Catalysed by enoyl-[acyl-carrier protein] reductase I: 101303102, 101291943; mitochondrial enoyl-[acyl-carrier protein] reductase / trans-2-enoyl-CoA reductase: 101308943.
Step 9: Hexanoyl-[acp] + Malonyl-[acyl-carrier protein] => 3-Oxooctanoyl-[acp]. Hexanoyl-[acp] + Malonyl-[acyl-carrier protein] <=> 3-Oxooctanoyl-[acp] + CO2 + Acyl-carrier protein (R04957, EC 2.3.1.179). Catalysed by 3-oxoacyl-[acyl-carrier-protein] synthase II: 101313775, 101304414, 101293992, 101315077, 101310525.
Step 10: 3-Oxooctanoyl-[acp] <=> (3R)-3-Hydroxyoctanoyl-[acyl-carrier protein]. (3R)-3-Hydroxyoctanoyl-[acyl-carrier protein] + NADP+ <=> 3-Oxooctanoyl-[acp] + NADPH + H+ (R04536, EC 1.1.1.100). Catalysed by 3-oxoacyl-[acyl-carrier protein] reductase: 101309825, 101296854, 101298282.
Step 11: (3R)-3-Hydroxyoctanoyl-[acyl-carrier protein] <=> trans-Oct-2-enoyl-[acp]. (3R)-3-Hydroxyoctanoyl-[acyl-carrier protein] <=> trans-Oct-2-enoyl-[acp] + H2O (R04537, EC 4.2.1.59). Catalysed by 3-hydroxyacyl-[acyl-carrier-protein] dehydratase: 101308816.
Step 12: trans-Oct-2-enoyl-[acp] <=> Octanoyl-[acp]. Octanoyl-[acp] + NAD+ <=> trans-Oct-2-enoyl-[acp] + NADH + H+ (R04958, EC 1.3.1.9). Catalysed by enoyl-[acyl-carrier protein] reductase I: 101303102, 101291943. Alternatively: Octanoyl-[acp] + NADP+ <=> trans-Oct-2-enoyl-[acp] + NADPH + H+ (R04959, EC 1.3.1.10, 1.3.1.-). Catalysed by enoyl-[acyl-carrier protein] reductase I: 101303102, 101291943; mitochondrial enoyl-[acyl-carrier protein] reductase / trans-2-enoyl-CoA reductase: 101308943.
Step 13: Octanoyl-[acp] + Malonyl-[acyl-carrier protein] => 3-Oxodecanoyl-[acp]. Octanoyl-[acp] + Malonyl-[acyl-carrier protein] <=> 3-Oxodecanoyl-[acp] + CO2 + Acyl-carrier protein (R04960, EC 2.3.1.179). Catalysed by 3-oxoacyl-[acyl-carrier-protein] synthase II: 101313775, 101304414, 101293992, 101315077, 101310525.
Step 14: 3-Oxodecanoyl-[acp] <=> (3R)-3-Hydroxydecanoyl-[acyl-carrier protein]. (3R)-3-Hydroxydecanoyl-[acyl-carrier protein] + NADP+ <=> 3-Oxodecanoyl-[acp] + NADPH (R04534, EC 1.1.1.100). Catalysed by 3-oxoacyl-[acyl-carrier protein] reductase: 101309825, 101296854, 101298282.
Step 15: (3R)-3-Hydroxydecanoyl-[acyl-carrier protein] <=> trans-Dec-2-enoyl-[acp]. (3R)-3-Hydroxydecanoyl-[acyl-carrier protein] <=> trans-Dec-2-enoyl-[acp] + H2O (R04535, EC 4.2.1.59). Catalysed by 3-hydroxyacyl-[acyl-carrier-protein] dehydratase: 101308816.
Step 16: trans-Dec-2-enoyl-[acp] <=> Decanoyl-[acp]. Decanoyl-[acp] + NAD+ <=> trans-Dec-2-enoyl-[acp] + NADH + H+ (R04961, EC 1.3.1.9). Catalysed by enoyl-[acyl-carrier protein] reductase I: 101303102, 101291943. Alternatively: Decanoyl-[acp] + NADP+ <=> trans-Dec-2-enoyl-[acp] + NADPH + H+ (R04962, EC 1.3.1.10, 1.3.1.-). Catalysed by enoyl-[acyl-carrier protein] reductase I: 101303102, 101291943; mitochondrial enoyl-[acyl-carrier protein] reductase / trans-2-enoyl-CoA reductase: 101308943.
Step 17: Decanoyl-[acp] + Malonyl-[acyl-carrier protein] => 3-Oxododecanoyl-[acp]. Decanoyl-[acp] + Malonyl-[acyl-carrier protein] <=> 3-Oxododecanoyl-[acp] + CO2 + Acyl-carrier protein (R04963, EC 2.3.1.179). Catalysed by 3-oxoacyl-[acyl-carrier-protein] synthase II: 101313775, 101304414, 101293992, 101315077, 101310525.
Step 18: 3-Oxododecanoyl-[acp] <=> (3R)-3-Hydroxydodecanoyl-[acyl-carrier protein]. (3R)-3-Hydroxydodecanoyl-[acyl-carrier protein] + NADP+ <=> 3-Oxododecanoyl-[acp] + NADPH + H+ (R04964, EC 1.1.1.100). Catalysed by 3-oxoacyl-[acyl-carrier protein] reductase: 101309825, 101296854, 101298282.
Step 19: (3R)-3-Hydroxydodecanoyl-[acyl-carrier protein] <=> trans-Dodec-2-enoyl-[acp]. (3R)-3-Hydroxydodecanoyl-[acyl-carrier protein] <=> trans-Dodec-2-enoyl-[acp] + H2O (R04965, EC 4.2.1.59). Catalysed by 3-hydroxyacyl-[acyl-carrier-protein] dehydratase: 101308816.
Step 20: trans-Dodec-2-enoyl-[acp] <=> Dodecanoyl-[acyl-carrier protein]. Dodecanoyl-[acyl-carrier protein] + NAD+ <=> trans-Dodec-2-enoyl-[acp] + NADH + H+ (R04724, EC 1.3.1.9). Catalysed by enoyl-[acyl-carrier protein] reductase I: 101303102, 101291943. Alternatively: Dodecanoyl-[acyl-carrier protein] + NADP+ <=> trans-Dodec-2-enoyl-[acp] + NADPH + H+ (R04725, EC 1.3.1.10, 1.3.1.-). Catalysed by enoyl-[acyl-carrier protein] reductase I: 101303102, 101291943; mitochondrial enoyl-[acyl-carrier protein] reductase / trans-2-enoyl-CoA reductase: 101308943.
Step 21: Dodecanoyl-[acyl-carrier protein] + Malonyl-[acyl-carrier protein] => 3-Oxotetradecanoyl-[acp]. Dodecanoyl-[acyl-carrier protein] + Malonyl-[acyl-carrier protein] <=> 3-Oxotetradecanoyl-[acp] + CO2 + Acyl-carrier protein (R04726, EC 2.3.1.179). Catalysed by 3-oxoacyl-[acyl-carrier-protein] synthase II: 101313775, 101304414, 101293992, 101315077, 101310525.
Step 22: 3-Oxotetradecanoyl-[acp] <=> (3R)-3-Hydroxytetradecanoyl-[acyl-carrier protein]. (3R)-3-Hydroxytetradecanoyl-[acyl-carrier protein] + NADP+ <=> 3-Oxotetradecanoyl-[acp] + NADPH + H+ (R04566, EC 1.1.1.100). Catalysed by 3-oxoacyl-[acyl-carrier protein] reductase: 101309825, 101296854, 101298282.
Step 23: (3R)-3-Hydroxytetradecanoyl-[acyl-carrier protein] <=> trans-Tetradec-2-enoyl-[acp]. (3R)-3-Hydroxytetradecanoyl-[acyl-carrier protein] <=> trans-Tetradec-2-enoyl-[acp] + H2O (R04568, EC 4.2.1.59). Catalysed by 3-hydroxyacyl-[acyl-carrier-protein] dehydratase: 101308816.
Step 24: trans-Tetradec-2-enoyl-[acp] <=> Tetradecanoyl-[acp]. Tetradecanoyl-[acp] + NAD+ <=> trans-Tetradec-2-enoyl-[acp] + NADH + H+ (R04966, EC 1.3.1.9). Catalysed by enoyl-[acyl-carrier protein] reductase I: 101303102, 101291943. Alternatively: Tetradecanoyl-[acp] + NADP+ <=> trans-Tetradec-2-enoyl-[acp] + NADPH + H+ (R04967, EC 1.3.1.10, 1.3.1.-). Catalysed by enoyl-[acyl-carrier protein] reductase I: 101303102, 101291943; mitochondrial enoyl-[acyl-carrier protein] reductase / trans-2-enoyl-CoA reductase: 101308943.
Step 25: Tetradecanoyl-[acp] + Malonyl-[acyl-carrier protein] => 3-Oxohexadecanoyl-[acp]. Tetradecanoyl-[acp] + Malonyl-[acyl-carrier protein] <=> 3-Oxohexadecanoyl-[acp] + CO2 + Acyl-carrier protein (R04968, EC 2.3.1.179). Catalysed by 3-oxoacyl-[acyl-carrier-protein] synthase II: 101313775, 101304414, 101293992, 101315077, 101310525.
Step 26: 3-Oxohexadecanoyl-[acp] <=> (3R)-3-Hydroxypalmitoyl-[acyl-carrier protein]. (3R)-3-Hydroxypalmitoyl-[acyl-carrier protein] + NADP+ <=> 3-Oxohexadecanoyl-[acp] + NADPH + H+ (R04543, EC 1.1.1.100). Catalysed by 3-oxoacyl-[acyl-carrier protein] reductase: 101309825, 101296854, 101298282.
Step 27: (3R)-3-Hydroxypalmitoyl-[acyl-carrier protein] <=> trans-Hexadec-2-enoyl-[acp]. (3R)-3-Hydroxypalmitoyl-[acyl-carrier protein] <=> trans-Hexadec-2-enoyl-[acp] + H2O (R04544, EC 4.2.1.59). Catalysed by 3-hydroxyacyl-[acyl-carrier-protein] dehydratase: 101308816.
Step 28: trans-Hexadec-2-enoyl-[acp] <=> Hexadecanoyl-[acp]. Hexadecanoyl-[acp] + NAD+ <=> trans-Hexadec-2-enoyl-[acp] + NADH + H+ (R04969, EC 1.3.1.9). Catalysed by enoyl-[acyl-carrier protein] reductase I: 101303102, 101291943. Alternatively: Hexadecanoyl-[acp] + NADP+ <=> trans-Hexadec-2-enoyl-[acp] + NADPH + H+ (R04970, EC 1.3.1.10, 1.3.1.-). Catalysed by enoyl-[acyl-carrier protein] reductase I: 101303102, 101291943; mitochondrial enoyl-[acyl-carrier protein] reductase / trans-2-enoyl-CoA reductase: 101308943.

Fatty acid biosynthesis, initiation (module M00082, complete in this genome):
Step 1: Acetyl-CoA <=> Malonyl-CoA. ATP + Acetyl-CoA + HCO3- <=> ADP + Orthophosphate + Malonyl-CoA (R00742, EC 6.4.1.2). Catalysed by acetyl-CoA carboxylase, biotin carboxylase subunit: 101306237; acetyl-CoA carboxylase carboxyl transferase subunit alpha: 101311297, 101299334; acetyl-CoA carboxylase carboxyl transferase subunit beta: accD (10251528); acetyl-CoA carboxylase biotin carboxyl carrier protein: 101296789; acetyl-CoA carboxylase / biotin carboxylase 1: 101304097.
Step 2: Malonyl-CoA => Malonyl-[acyl-carrier protein]. Malonyl-CoA + Acyl-carrier protein <=> CoA + Malonyl-[acyl-carrier protein] (R01626, EC 2.3.1.39). Catalysed by [acyl-carrier-protein] S-malonyltransferase: 101307471.
Step 3: From the substrate of step 1: Acetyl-CoA => Acetyl-[acyl-carrier protein]. Reaction R01624. No gene is listed for this step.
Step 4: Acetyl-[acyl-carrier protein] + Malonyl-[acyl-carrier protein] => Acetoacetyl-[acp]. Reaction R04355 (101313775, 101304414, 101293992, 101315077, 101310525), as in step 1 of module M00083.
* Alternative to steps 3-4: Acetyl-CoA + Malonyl-[acyl-carrier protein] => Acetoacetyl-[acp]. Acetyl-CoA + Malonyl-[acyl-carrier protein] <=> Acetoacetyl-[acp] + CoA + CO2 (R10707, EC 2.3.1.180). Catalysed by 3-oxoacyl-[acyl-carrier-protein] synthase III: 101314370.

Further reactions:
* Hexadecanoic acid => Palmitoyl-CoA. ATP + Hexadecanoic acid + CoA <=> AMP + Palmitoyl-CoA + Diphosphate (R01280, EC 6.2.1.3). Catalysed by long-chain-fatty-acid---CoA ligase: 101292749, 101296826, 101309091, 101313605, 101298216, 101304470, 101305233, 101312171, 101299080, 101294580.
* Acyl-[acyl-carrier protein] + Malonyl-[acyl-carrier protein] => 3-Oxoacyl-[acyl-carrier protein]. Acyl-[acyl-carrier protein] + Malonyl-[acyl-carrier protein] <=> 3-Oxoacyl-[acyl-carrier protein] + CO2 + Acyl-carrier protein (R02768, EC 2.3.1.179). Catalysed by 3-oxoacyl-[acyl-carrier-protein] synthase II: 101313775, 101304414, 101293992, 101315077, 101310525.
* 3-Oxoacyl-[acyl-carrier protein] <=> (3R)-3-Hydroxyacyl-[acyl-carrier protein]. (3R)-3-Hydroxyacyl-[acyl-carrier protein] + NADP+ <=> 3-Oxoacyl-[acyl-carrier protein] + NADPH + H+ (R02767, EC 1.1.1.100). Catalysed by 3-oxoacyl-[acyl-carrier protein] reductase: 101309825, 101296854, 101298282.
* (3R)-3-Hydroxyacyl-[acyl-carrier protein] <=> trans-2,3-Dehydroacyl-[acyl-carrier protein]. (3R)-3-Hydroxyacyl-[acyl-carrier protein] <=> trans-2,3-Dehydroacyl-[acyl-carrier protein] + H2O (R10208, EC 4.2.1.59). Catalysed by 3-hydroxyacyl-[acyl-carrier-protein] dehydratase: 101308816.
* trans-2,3-Dehydroacyl-[acyl-carrier protein] <=> Acyl-[acyl-carrier protein]. Acyl-[acyl-carrier protein] + NAD+ <=> trans-2,3-Dehydroacyl-[acyl-carrier protein] + NADH + H+ (R01403, EC 1.3.1.9). Catalysed by enoyl-[acyl-carrier protein] reductase I: 101303102, 101291943.
* trans-2,3-Dehydroacyl-[acyl-carrier protein] <=> Acyl-[acyl-carrier protein]. Acyl-[acyl-carrier protein] + NADP+ <=> trans-2,3-Dehydroacyl-[acyl-carrier protein] + NADPH + H+ (R01404, EC 1.3.1.10, 1.3.1.-). Catalysed by enoyl-[acyl-carrier protein] reductase I: 101303102, 101291943; mitochondrial enoyl-[acyl-carrier protein] reductase / trans-2-enoyl-CoA reductase: 101308943.
* Hexadecanoyl-[acp] + Malonyl-[acyl-carrier protein] => 3-Oxostearoyl-[acp]. Hexadecanoyl-[acp] + Malonyl-[acyl-carrier protein] <=> 3-Oxostearoyl-[acp] + Acyl-carrier protein + CO2 (R07762, EC 2.3.1.179). Catalysed by 3-oxoacyl-[acyl-carrier-protein] synthase II: 101313775, 101304414, 101293992, 101315077, 101310525.
* 3-Oxostearoyl-[acp] <=> (3R)-3-Hydroxyoctadecanoyl-[acyl-carrier protein]. 3-Oxostearoyl-[acp] + NADPH + H+ <=> (3R)-3-Hydroxyoctadecanoyl-[acyl-carrier protein] + NADP+ (R07763, EC 1.1.1.100). Catalysed by 3-oxoacyl-[acyl-carrier protein] reductase: 101309825, 101296854, 101298282.
* (3R)-3-Hydroxyoctadecanoyl-[acyl-carrier protein] <=> (2E)-Octadecenoyl-[acp]. (3R)-3-Hydroxyoctadecanoyl-[acyl-carrier protein] <=> (2E)-Octadecenoyl-[acp] + H2O (R07764, EC 2.3.1.-, 4.2.1.-). Catalysed by 3-hydroxyacyl-[acyl-carrier-protein] dehydratase: 101308816.
* (2E)-Octadecenoyl-[acp] <=> Octadecanoyl-[acyl-carrier protein]. (2E)-Octadecenoyl-[acp] + NADH + H+ <=> Octadecanoyl-[acyl-carrier protein] + NAD+ (R07765, EC 1.3.1.9). Catalysed by enoyl-[acyl-carrier protein] reductase I: 101303102, 101291943.
* Octadecanoyl-[acyl-carrier protein] => Oleoyl-[acyl-carrier protein]. Octadecanoyl-[acyl-carrier protein] + 2 Reduced ferredoxin + Oxygen + 2 H+ <=> Oleoyl-[acyl-carrier protein] + 2 Oxidized ferredoxin + 2 H2O (R03370, EC 1.14.19.2). Catalysed by acyl-[acyl-carrier protein] desaturase: 101310767, 101300411, 101295634.
* Oleoyl-[acyl-carrier protein] => (9Z)-Octadecenoic acid. Oleoyl-[acyl-carrier protein] + H2O <=> Acyl-carrier protein + (9Z)-Octadecenoic acid (R02814, EC 3.1.2.14). Catalysed by fatty acyl-ACP thioesterase A: 101313371.
* Octadecanoyl-[acyl-carrier protein] => Octadecanoic acid. Octadecanoyl-[acyl-carrier protein] + H2O <=> Acyl-carrier protein + Octadecanoic acid (R08163, EC 3.1.2.14). Catalysed by fatty acyl-ACP thioesterase A: 101313371.
* Octanoyl-[acp] => Octanoic acid. Octanoyl-[acp] + H2O <=> Acyl-carrier protein + Octanoic acid (R08157, EC 3.1.2.21). Catalysed by fatty acyl-ACP thioesterase B: 101292829, 101297137.
* Decanoyl-[acp] => Decanoic acid. Decanoyl-[acp] + H2O <=> Acyl-carrier protein + Decanoic acid (R08158, EC 3.1.2.21). Catalysed by fatty acyl-ACP thioesterase B: 101292829, 101297137.
* Dodecanoyl-[acyl-carrier protein] => Dodecanoic acid. Dodecanoyl-[acyl-carrier protein] + H2O <=> Acyl-carrier protein + Dodecanoic acid (R04014, EC 3.1.2.14, 3.1.2.21). Catalysed by fatty acyl-ACP thioesterase B: 101292829, 101297137.
* Tetradecanoyl-[acp] => Tetradecanoic acid. Tetradecanoyl-[acp] + H2O <=> Acyl-carrier protein + Tetradecanoic acid (R08159, EC 3.1.2.14). Catalysed by fatty acyl-ACP thioesterase B: 101292829, 101297137.
* Hexadecanoyl-[acp] => Hexadecanoic acid. Hexadecanoyl-[acp] + H2O <=> Acyl-carrier protein + Hexadecanoic acid (R01706, EC 3.1.2.14). Catalysed by fatty acyl-ACP thioesterase B: 101292829, 101297137.
* Hexadecanoyl-[acp] => Hexadecenoyl-[acyl-carrier protein]. Hexadecanoyl-[acp] + 2 Reduced ferredoxin + Oxygen + 2 H+ <=> Hexadecenoyl-[acyl-carrier protein] + 2 Oxidized ferredoxin + 2 H2O (R08161, EC 1.14.19.2). Catalysed by acyl-[acyl-carrier protein] desaturase: 101310767, 101300411, 101295634.
* Hexadecenoyl-[acyl-carrier protein] => (9Z)-Hexadecenoic acid. Hexadecenoyl-[acyl-carrier protein] + H2O <=> Acyl-carrier protein + (9Z)-Hexadecenoic acid (R08162, EC 3.1.2.14). Catalysed by fatty acyl-ACP thioesterase A: 101313371.
* Long-chain fatty acid => Long-chain acyl-CoA. ATP + Long-chain fatty acid + CoA <=> AMP + Diphosphate + Long-chain acyl-CoA (R00390, EC 6.2.1.3). Catalysed by long-chain-fatty-acid---CoA ligase: 101292749, 101296826, 101309091, 101313605, 101298216, 101304470, 101305233, 101312171, 101299080, 101294580.
* Malonate => Malonyl-CoA. ATP + Malonate + CoA <=> AMP + Diphosphate + Malonyl-CoA (R12300, EC 6.2.1.76, 6.2.1.-). Catalysed by malonyl-CoA/methylmalonyl-CoA synthetase: 101313429.
* Long-chain acyl-[acyl-carrier protein] => Long-chain fatty acid. Long-chain acyl-[acyl-carrier protein] + H2O <=> Acyl-carrier protein + Long-chain fatty acid (R12329, EC 3.1.2.14, 3.1.2.21). Catalysed by fatty acyl-ACP thioesterase B: 101292829, 101297137; fatty acyl-ACP thioesterase A: 101313371.

Other genes on the map:
* 101301078: acyl carrier protein 3, mitochondrial [K03955]
* 101294654: acyl carrier protein 2, chloroplastic-like [K03955]
* 105350803: acyl carrier protein 2, mitochondrial-like [K03955]
* 101309090: acyl carrier protein 1, mitochondrial [K03955]
* 101309952: acyl carrier protein 2, mitochondrial [K03955]

Modules complete in this genome:
* beta-Oxidation, acyl-CoA synthesis (M00086)
* Fatty acid biosynthesis, initiation (M00082)
* Fatty acid biosynthesis, elongation (M00083)
